A KEGG organism pathway
Organism: Arcobacter porcinus (Prokaryotes > Bacteria > Campylobacterota > Arcobacter)
Derived from the reference map by orthology, which does not show that the pathway is active here.

Reactions:
4-Hydroxy-2-oxopentanoate => Acetaldehyde + Pyruvate. Acetaldehyde + Pyruvate <=> 4-Hydroxy-2-oxopentanoate (R00750, EC 4.1.3.39). Catalysed by 4-hydroxy 2-oxovalerate aldolase: APORC_1168, APORC_1712.
2-Hydroxymuconate <=> gamma-Oxalocrotonate (R03966, EC 5.3.2.6). Catalysed by 4-oxalocrotonate tautomerase: APORC_1189.

Compounds on the reference map, across all species:
Pyruvate; Acetyl-CoA; Oxaloacetate; Acetaldehyde; Catechol; Succinyl-CoA; Phenol; 4-Hydroxybenzoate; Benzoate; 2,3-Dihydroxybenzoate; 3,4-Dihydroxybenzoate; Acetoacetyl-CoA; Benzoyl-CoA; Glutaryl-CoA; Hydroquinone; 3-Hydroxybenzoate; 2-Hydroxy-2,4-pentadienoate; 2,5-Dihydroxybenzoate; 2-Hydroxymuconate semialdehyde; 3-Oxoadipate; Crotonoyl-CoA; Pimeloyl-CoA; (S)-3-Hydroxybutanoyl-CoA; 3-Carboxy-cis,cis-muconate; 2-Carboxy-2,5-dihydro-5-oxofuran-2-acetate; Benzene; Resorcinol; 2-Maleylacetate; 3-Oxoadipyl-CoA; Glutaconyl-1-CoA; cis,cis-Muconate; 2-Hydroxymuconate; 4-Methoxybenzoate; Benzene-1,2,4-triol; 4-Hydroxybenzoyl-CoA; gamma-Oxalocrotonate; 2-Oxo-2,3-dihydrofuran-5-acetate; 4-Hydroxy-2-oxopentanoate; 2-Pyrone-4,6-dicarboxylate; 3-Hydroxy-cis,cis-muconate; 4-Oxocyclohexanecarboxylate; cis-1,2-Dihydrobenzene-1,2-diol; 4-Carboxy-4-hydroxy-2-oxoadipate; (1E,3E)-4-Hydroxybuta-1,3-diene-1,2,4-tricarboxylate; trans-4-Hydroxycyclohexanecarboxylate; (1E)-4-Oxobut-1-ene-1,2,4-tricarboxylate; 3-Carboxy-2-hydroxymuconate semialdehyde; 4-Carboxy-2-hydroxymuconate semialdehyde; 3-Carboxy-2,5-dihydro-5-oxofuran-2-acetate; 2-Hydroxy-2-hydropyrone-4,6-dicarboxylate; Parapyruvate; 4-Methylene-2-oxoglutarate; (1R,6S)-1,6-Dihydroxycyclohexa-2,4-diene-1-carboxylate; Cyclohexa-1,5-diene-1-carbonyl-CoA; 2-Aminobenzenesulfonate; 3-Sulfocatechol; 3-Hydroxypimeloyl-CoA; 3-Oxopimeloyl-CoA; 6-Carboxyhex-2-enoyl-CoA; 6-Hydroxycyclohex-1-ene-1-carbonyl-CoA; Cyclohexa-2,5-diene-1-carbonyl-CoA; Cyclohexa-1,4-diene-1-carbonyl-CoA; Cyclohex-1-ene-1-carbonyl-CoA; 2-Hydroxycyclohexane-1-carbonyl-CoA; 2-Oxocyclohexane-1-carbonyl-CoA; 6-Oxocyclohex-1-ene-1-carbonyl-CoA; Cyclohexane-1-carboxylate; Cyclohexane-1-carbonyl-CoA; 5-Carboxy-2-pentenoyl-CoA; (S)-5-Oxo-2,5-dihydrofuran-2-acetate; 3,4-Didehydroadipyl-CoA; 3,4-Didehydroadipyl-CoA semialdehyde; 2,3-Epoxy-2,3-dihydrobenzoyl-CoA; 2,6-Dihydroxybenzoate; cis-4-Hydroxycyclohexane-1-carboxylate; 4-Oxocyclohex-2-ene-1-carboxylate; 4-Oxocyclohex-2,5-dienecarboxylate

The pathway described above: Benzoate degradation - Arcobacter porcinus
KEGG pathway apoc00362
Class: Metabolism > Xenobiotics biodegradation and metabolism

Related pathways:
Glycolysis / Gluconeogenesis; Citrate cycle (TCA cycle); Tyrosine metabolism; Phenylalanine metabolism; Folate biosynthesis
